One subsystem of EMBL GEMs Pseudothermotoga thermarum DSM 5069, a genome-scale metabolic model of Pseudothermotoga thermarum DSM 5069: 58 reactions and 18 genes.
The model file names no subsystems; reactions are grouped by the subsystem or pathway that their identifiers have in BiGG, VMH, KEGG or MetaCyc, so a group may be only a fragment of its pathway.

reaction | equation | compartment | EC | gene rule | PMID
3-oxoacyl-[acyl-carrier-protein] reductase (n-C4:0) | Acetoacetyl-ACP + H+ + NADPH <-> (3R)-3-Hydroxyacyl-[acyl-carrier protein] + NADP+ | cytosol | 1.1.1.100 | WP_013931398.1 | -
3-hydroxyacyl-[acyl-carrier-protein] dehydratase (n-C4:0) | (3R)-3-Hydroxyacyl-[acyl-carrier protein] -> But-2-enoyl-[acyl-carrier protein] + H2O | cytosol | 4.2.1.58 | - | -
Enoyl-[acyl-carrier-protein] reductase (NADPH) (n-C4:0) | But-2-enoyl-[acyl-carrier protein] + H+ + NADPH -> Butyryl-ACP (n-C4:0ACP) + NADP+ | cytosol | 2.3.1.86 | - | -
3-oxoacyl-[acyl-carrier-protein] synthase (n-C6:0) | Butyryl-ACP (n-C4:0ACP) + H+ + Malonyl-[acyl-carrier protein] -> 3-Oxohexanoyl-[acyl-carrier protein] + Acyl carrier protein + CO2 | cytosol | 2.3.1.86 | WP_013932546.1 | -
3-oxoacyl-[acyl-carrier-protein] reductase (n-C6:0) | 3-Oxohexanoyl-[acyl-carrier protein] + H+ + NADPH <-> (R)-3-Hydroxyhexanoyl-[acyl-carrier protein] + NADP+ | cytosol | 2.3.1.86 | WP_013931398.1 | -
3-hydroxyacyl-[acyl-carrier-protein] dehydratase (n-C6:0) | (R)-3-Hydroxyhexanoyl-[acyl-carrier protein] -> H2O + Trans-Hex-2-enoyl-[acyl-carrier protein] | cytosol | 4.2.1.59 | - | -
Enoyl-[acyl-carrier-protein] reductase (NADH) (n-C6:0) | H+ + NADH + Trans-Hex-2-enoyl-[acyl-carrier protein] -> Hexanoyl-ACP (n-C6:0ACP) + NAD+ | cytosol | 2.3.1.- | - | -
3-oxoacyl-[acyl-carrier-protein] synthase (n-C8:0) | H+ + Hexanoyl-ACP (n-C6:0ACP) + Malonyl-[acyl-carrier protein] -> 3-Oxooctanoyl-[acyl-carrier protein] + Acyl carrier protein + CO2 | cytosol | 2.3.1.86 | WP_013932546.1 | -
3-oxoacyl-[acyl-carrier-protein] reductase (n-C8:0) | 3-Oxooctanoyl-[acyl-carrier protein] + H+ + NADPH <-> (R)-3-Hydroxyoctanoyl-[acyl-carrier protein] + NADP+ | cytosol | 2.3.1.86 | WP_013931398.1 | -
3-hydroxyacyl-[acyl-carrier-protein] dehydratase (n-C8:0) | (R)-3-Hydroxyoctanoyl-[acyl-carrier protein] -> H2O + Trans-Oct-2-enoyl-[acyl-carrier protein] | cytosol | 4.2.1.59 | - | -
Enoyl-[acyl-carrier-protein] reductase (NADH) (n-C8:0) | H+ + NADH + Trans-Oct-2-enoyl-[acyl-carrier protein] -> NAD+ + Octanoyl-ACP (n-C8:0ACP) | cytosol | 2.3.1.- | - | -
3-oxoacyl-[acyl-carrier-protein] synthase (n-C10:0) | H+ + Malonyl-[acyl-carrier protein] + Octanoyl-ACP (n-C8:0ACP) -> 3-Oxodecanoyl-[acyl-carrier protein] + Acyl carrier protein + CO2 | cytosol | 2.3.1.86 | WP_013932546.1 | -
3-oxoacyl-[acyl-carrier-protein] reductase (n-C10:0) | 3-Oxodecanoyl-[acyl-carrier protein] + H+ + NADPH <-> (R)-3-Hydroxydecanoyl-[acyl-carrier protein] + NADP+ | cytosol | 2.3.1.86 | WP_013931398.1 | -
3-hydroxyacyl-[acyl-carrier-protein] dehydratase (n-C10:0) | (R)-3-Hydroxydecanoyl-[acyl-carrier protein] -> H2O + Trans-Dec-2-enoyl-[acyl-carrier protein] | cytosol | 4.2.1.59 | - | -
Enoyl-[acyl-carrier-protein] reductase (NADH) (n-C10:0) | H+ + NADH + Trans-Dec-2-enoyl-[acyl-carrier protein] -> Decanoyl-ACP (n-C10:0ACP) + NAD+ | cytosol | 2.3.1.- | - | -
3-oxoacyl-[acyl-carrier-protein] synthase (n-C12:0) | Decanoyl-ACP (n-C10:0ACP) + H+ + Malonyl-[acyl-carrier protein] -> 3-Oxododecanoyl-[acyl-carrier protein] + Acyl carrier protein + CO2 | cytosol | 2.3.1.86 | WP_013932546.1 | -
3-oxoacyl-[acyl-carrier-protein] reductase (n-C12:0) | 3-Oxododecanoyl-[acyl-carrier protein] + H+ + NADPH <-> (R)-3-Hydroxydodecanoyl-[acyl-carrier protein] + NADP+ | cytosol | 2.3.1.86 | WP_013931398.1 | -
3-hydroxyacyl-[acyl-carrier-protein] dehydratase (n-C12:0) | (R)-3-Hydroxydodecanoyl-[acyl-carrier protein] -> H2O + Trans-Dodec-2-enoyl-[acyl-carrier protein] | cytosol | 4.2.1.59 | - | -
Enoyl-[acyl-carrier-protein] reductase (NADH) (n-C12:0) | H+ + NADH + Trans-Dodec-2-enoyl-[acyl-carrier protein] -> Dodecanoyl-ACP (n-C12:0ACP) + NAD+ | cytosol | 2.3.1.- | - | -
3-oxoacyl-[acyl-carrier-protein] synthase (n-C14:0) | Dodecanoyl-ACP (n-C12:0ACP) + H+ + Malonyl-[acyl-carrier protein] -> 3-Oxotetradecanoyl-[acyl-carrier protein] + Acyl carrier protein + CO2 | cytosol | 2.3.1.86 | WP_013932546.1 | -
3-oxoacyl-[acyl-carrier-protein] reductase (n-C14:0) | 3-Oxotetradecanoyl-[acyl-carrier protein] + H+ + NADPH <-> (R)-3-Hydroxytetradecanoyl-[acyl-carrier protein] + NADP+ | cytosol | 2.3.1.86 | WP_013931398.1 | -
3-hydroxyacyl-[acyl-carrier-protein] dehydratase (n-C14:0) | (R)-3-Hydroxytetradecanoyl-[acyl-carrier protein] -> H2O + Trans-Tetradec-2-enoyl-[acyl-carrier protein] | cytosol | 4.2.1.59 | - | -
Enoyl-[acyl-carrier-protein] reductase (NADH) (n-C14:0) | H+ + NADH + Trans-Tetradec-2-enoyl-[acyl-carrier protein] -> Myristoyl-ACP (n-C14:0ACP) + NAD+ | cytosol | 2.3.1.- | - | -
Acyl-[acyl-carrier-protein] synthetase  (n-C12:0) | Acyl carrier protein + ATP + Dodecanoate (n-C12:0) -> AMP + Dodecanoyl-ACP (n-C12:0ACP) + Diphosphate | cytosol | 6.2.1. | - | -
Acyl-[acyl-carrier-protein] synthetase  (n-C10:0) | Acyl carrier protein + ATP + Decanoate (n-C10:0) -> AMP + Decanoyl-ACP (n-C10:0ACP) + Diphosphate | cytosol | 6.2.1.20 | - | -
3-oxoacyl-[acyl-carrier-protein] synthase (n-C16:1) | H+ + Malonyl-[acyl-carrier protein] + Cis-tetradec-7-enoyl-[acyl-carrier protein] (n-C14:1) -> 3-oxo-cis-palm-9-eoyl-[acyl-carrier protein] + Acyl carrier protein + CO2 | cytosol | 2.3.1.41 | WP_013932546.1 | -
3-oxoacyl-[acyl-carrier-protein] reductase (n-C16:1) | 3-oxo-cis-palm-9-eoyl-[acyl-carrier protein] + H+ + NADPH -> (R)-3-hydroxy-cis-palm-9-eoyl-[acyl-carrier protein] + NADP+ | cytosol | 1.1.1.100 | WP_013931398.1 | -
3-hydroxyacyl-[acyl-carrier-protein] dehydratase (n-C16:1) | (R)-3-hydroxy-cis-palm-9-eoyl-[acyl-carrier protein] -> H2O + Trans-3-cis-9-palmitoleoyl-[acyl-carrier protein] | cytosol | 4.2.1.61 | - | -
Enoyl-[acyl-carrier-protein] reductase (NADH) (n-C16:1) | H+ + NADH + Trans-3-cis-9-palmitoleoyl-[acyl-carrier protein] -> Cis-hexadec-9-enoyl-[acyl-carrier protein] (n-C16:1) + NAD+ | cytosol | 1.3.1.9 | - | -
3-oxoacyl-[acyl-carrier-protein] synthase (n-C18:1) | H+ + Cis-hexadec-9-enoyl-[acyl-carrier protein] (n-C16:1) + Malonyl-[acyl-carrier protein] -> 3-oxo-cis-vacc-11-enoyl-[acyl-carrier protein] + Acyl carrier protein + CO2 | cytosol | 2.3.1.179 | WP_013932546.1 | -
3-oxoacyl-[acyl-carrier-protein] reductase (n-C18:1) | 3-oxo-cis-vacc-11-enoyl-[acyl-carrier protein] + H+ + NADPH -> (R)-3-hydroxy-cis-vacc-11-enoyl-[acyl-carrier protein] + NADP+ | cytosol | 1.1.1.100 | WP_013931398.1 | -
3-hydroxyacyl-[acyl-carrier-protein] dehydratase (n-C18:1) | (R)-3-hydroxy-cis-vacc-11-enoyl-[acyl-carrier protein] -> H2O + Trans-3-cis-11-vacceoyl-[acyl-carrier protein] | cytosol | 4.2.1.61 | - | -
Enoyl-[acyl-carrier-protein] reductase (NADH) (n-C18:1) | H+ + NADH + Trans-3-cis-11-vacceoyl-[acyl-carrier protein] -> NAD+ + Cis-octadec-11-enoyl-[acyl-carrier protein] (n-C18:1) | cytosol | 1.3.1.9 | - | -
D-alanine-D-alanine ligase (reversible) | 2 D-Alanine + ATP <-> ADP + D-Alanyl-D-alanine + H+ + Phosphate | cytosol | 6.3.2.4 | WP_013932775.1 or WP_013933022.1 | -
UDP-N-acetylmuramoyl-L-alanyl-D-glutamyl-meso-2,6-diaminopimeloyl-D-alanyl-D-alanine synthetase | D-Alanyl-D-alanine + ATP + UDP-N-acetylmuramoyl-L-alanyl-D-gamma-glutamyl-meso-2,6-diaminopimelate -> ADP + H+ + Phosphate + UDP-N-acetylmuramoyl-L-alanyl-D-glutamyl-meso-2,6-diaminopimeloyl-D-alanyl-D-alanine | cytosol | 6.3.2.10 | - | -
Phospho-N-acetylmuramoyl-pentapeptide-transferase (meso-2,6-diaminopimelate) | Undecaprenyl phosphate + UDP-N-acetylmuramoyl-L-alanyl-D-glutamyl-meso-2,6-diaminopimeloyl-D-alanyl-D-alanine -> Undecaprenyl-diphospho-N-acetylmuramoyl-L-alanyl-D-glutamyl-meso-2,6-diaminopimeloyl-D-alanyl-D-alanine + UMP | cytosol | 2.7.8.13 | - | -
UDP-N-acetylglucosamine-N-acetylmuramyl-(pentapeptide)pyrophosphoryl-undecaprenol N-acetylglucosamine transferase | UDP-N-acetyl-D-glucosamine + Undecaprenyl-diphospho-N-acetylmuramoyl-L-alanyl-D-glutamyl-meso-2,6-diaminopimeloyl-D-alanyl-D-alanine -> H+ + Undecaprenyl-diphospho-N-acetylmuramoyl-(N-acetylglucosamine)-L-ala-D-glu-meso-2,6-diaminopimeloyl-D-ala-D-ala + UDP | cytosol | 2.4.1.227 | - | -
Ethanolamine ammonia-lyase | Ethanolamine -> Acetaldehyde + Ammonium | cytosol | 4.3.1.7 | - | -
Fatty-acid-CoA thioesterase (decanoate) | Decanoyl-CoA (n-C10:0CoA) + H2O -> CoA + Decanoate (n-C10:0) + H+ | cytosol | 3.1.2.2 | - | -
Fatty-acid-CoA ligase (tetradecenoate transport via vectoral Co-A coupling) | ATP [cytosol] + CoA [cytosol] + H+ [periplasm] + Tetradecenoate (n-C14:1) [periplasm] -> AMP [cytosol] + H+ [cytosol] + Diphosphate [cytosol] + Tetradecenoyl-CoA (n-C14:1CoA) [cytosol] | several | - | - | -
Fatty-acid-CoA ligase (hexadecenoate transport via vectoral Co-A coupling) | ATP [cytosol] + CoA [cytosol] + H+ [periplasm] + Hexadecenoate (n-C16:1) [periplasm] -> AMP [cytosol] + H+ [cytosol] + Hexadecenoyl-CoA (n-C16:1CoA) [cytosol] + Diphosphate [cytosol] | several | - | - | -
Fatty-acid-CoA thioesterase (hexadecenoate) | H2O + Hexadecenoyl-CoA (n-C16:1CoA) -> CoA + H+ + Hexadecenoate (n-C16:1) | cytosol | - | - | -
Glucosamine-1-phosphate N-acetyltransferase | Acetyl-CoA + D-Glucosamine 1-phosphate -> N-Acetyl-D-glucosamine 1-phosphate + CoA + H+ | cytosol | 2.3.1.157 | WP_013932142.1 | -
UDP-N-acetylglucosamine diphosphorylase | N-Acetyl-D-glucosamine 1-phosphate + H+ + UTP -> Diphosphate + UDP-N-acetyl-D-glucosamine | cytosol | 2.7.7.23 | WP_013932142.1 | -
UDP-N-acetylglucosamine 1-carboxyvinyltransferase | Phosphoenolpyruvate + UDP-N-acetyl-D-glucosamine -> Phosphate + UDP-N-acetyl-3-O-(1-carboxyvinyl)-D-glucosamine | cytosol | 2.5.1.7 | WP_013932736.1 | -
UDP-N-acetylenolpyruvoylglucosamine reductase | H+ + NADPH + UDP-N-acetyl-3-O-(1-carboxyvinyl)-D-glucosamine -> NADP+ + UDP-N-acetylmuramate | cytosol | 1.3.1.98 | WP_013931686.1 | -
UDP-N-acetylmuramoyl-L-alanine synthetase | L-Alanine + ATP + UDP-N-acetylmuramate -> ADP + H+ + Phosphate + UDP-N-acetylmuramoyl-L-alanine | cytosol | 6.3.2.8 | WP_013931993.1 | -
UDP-N-acetylmuramoyl-L-alanyl-D-glutamate synthetase | ATP + D-Glutamate + UDP-N-acetylmuramoyl-L-alanine -> ADP + H+ + Phosphate + UDP-N-acetylmuramoyl-L-alanyl-D-glutamate | cytosol | 6.3.2.9 | WP_013931996.1 | -
UDP-N-acetylmuramoyl-L-alanyl-D-glutamyl-meso-2,6-diaminopimelate synthetase | Meso-2,6-Diaminoheptanedioate + ATP + UDP-N-acetylmuramoyl-L-alanyl-D-glutamate -> ADP + H+ + Phosphate + UDP-N-acetylmuramoyl-L-alanyl-D-gamma-glutamyl-meso-2,6-diaminopimelate | cytosol | 6.3.2.13 | - | -
UTP-glucose-1-phosphate uridylyltransferase (irreversible) | D-Glucose 1-phosphate + H+ + UTP -> Diphosphate + UDPglucose | cytosol | 2.7.7.9 | WP_013931748.1 | -
UDPglucose 6-dehydrogenase | H2O + 2 NAD+ + UDPglucose -> 3 H+ + 2 NADH + UDP-D-glucuronate | cytosol | 1.1.1.22 | WP_013933239.1 | -
Glutamine-fructose-6-phosphate transaminase | D-Fructose 6-phosphate + L-Glutamine -> D-Glucosamine 6-phosphate + L-Glutamate | cytosol | 2.6.1.16 | WP_013931363.1 or WP_013932648.1 or WP_013932726.1 | -
Glutamate racemase | D-Glutamate <-> L-Glutamate | cytosol | 5.1.1.3 | WP_013931701.1 | -
Myo-inositol 1-phosphatase | H2O + 1D-myo-Inositol 1-phosphate -> Myo-Inositol + Phosphate | cytosol | 3.1.3.25 | WP_013933257.1 | -
Undecaprenyl-diphosphatase | H2O + Undecaprenyl diphosphate -> H+ + Phosphate + Undecaprenyl phosphate | cytosol | - | WP_013931593.1 | -
Undecaprenyl-diphosphatase (periplasm) | H2O + Undecaprenyl diphosphate -> H+ + Phosphate + Undecaprenyl phosphate | extracellular space | - | WP_013931593.1 | -
GDP-mannose phyrophosphatase | GDP-D-mannose + H2O -> GMP + 2 H+ + D-Mannose 1-phosphate | cytosol | 3.6.1.21 | - | -
Mannose-1-phosphate guanylyltransferase (GDP) | GDP + H+ + D-Mannose 1-phosphate -> GDP-D-mannose + Phosphate | cytosol | 2.7.7.22 | WP_052296022.1 | -

Subsystem: Cell Envelope Biosynthesis